Organism: Aquirufa nivalisilvae HME7025, genome GCF_003143535.1 (Bacteroidota); 4 of 8 orthologous groups of one pathway present.

- PlsC, 1-acyl-sn-glycerol-3-phosphate acyltransferase (COG0204; EC 2.3.1.51): HME7025_RS00245 (WP_109321713.1, 263 aa), HME7025_RS06765 (WP_109322905.1, 186 aa), HME7025_RS10255 (WP_109323639.1, 256 aa)
- CdsA, CDP-diglyceride synthetase (COG0575; EC 2.7.7.41): HME7025_RS10010 (WP_109323524.1, 276 aa)
- Psd, Phosphatidylserine decarboxylase (COG0688; EC 4.1.1.65): HME7025_RS02250 (WP_109322077.1, 220 aa)
- PgpB, Membrane-associated phospholipid phosphatase (COG0671; EC 3.1.3.27): HME7025_RS03130 (WP_109322245.1, 211 aa), HME7025_RS07560 (WP_109323053.1, 182 aa)
Not found in this genome: PlsB (COG2937), Cls (COG1502), PgsA (COG0558), PgpA (COG1267)

Pathway or system: Phospholipid biosynthesis.
